Pathway: Fluorobenzoate degradation - Rhodopseudomonas sp. BAL398
KEGG pathway rhol00364
Organism: Rhodopseudomonas sp. BAL398 (Prokaryotes > Bacteria > Alphaproteobacteria > Rhodopseudomonas)
Projected from a reference pathway through KEGG orthologs, so not all of it need apply to this organism.
Only part of this genome's gene assignments is listed here.
Class: Metabolism > Xenobiotics biodegradation and metabolism

## Reactions
- 2-Bromomaleylacetate => 2-Maleylacetate. 2-Bromomaleylacetate + NADH + H+ <=> 2-Maleylacetate + NAD+ + Bromide (R07781, EC 1.3.1.32). Catalysed by maleylacetate reductase: RBJ75_18655.
- Bromoxynil => 3,5-Dibromo-4-hydroxybenzamide. Bromoxynil + H2O <=> 3,5-Dibromo-4-hydroxybenzamide (R07780, EC 4.2.1.84). Catalysed by nitrile hydratase subunit alpha: nthA (RBJ75_05550); nitrile hydratase subunit beta: nthB (RBJ75_05555).
- 5-Fluoromuconolactone => 2-Maleylacetate. 5-Fluoromuconolactone + H2O <=> 2-Maleylacetate + Hydrofluoric acid (R08120, EC 3.1.1.45). Catalysed by carboxymethylenebutenolidase: RBJ75_08610.
- 4-Fluoromuconolactone => 2-Maleylacetate. 4-Fluoromuconolactone + H2O <=> 2-Maleylacetate + Hydrofluoric acid (R08121, EC 3.1.1.45). Catalysed by carboxymethylenebutenolidase: RBJ75_08610.
